A KEGG organism pathway
Organism: Seriola lalandi dorsalis (Yellowtail amberjack) (Eukaryotes > Animals > Fishes > other Teleostei)
Projected from a reference pathway through KEGG orthologs, so not all of it need apply to this organism.

[Interactions and regulation (reference wiring, genes placed by orthology)]
  rptor binds mtor.
  mtor binds mlst8.
  The complex of rptor + mtor + mlst8 inhibits the complex of ulk2 + atg13 + atg101 by phosphorylation.
  The complex of rptor + mtor + mlst8 activates igbp1.
  igbp1 activates ppp2cab group (ppp2cab, 111649884 [PPP2C], 111651955 [PPP2C], 111652704 [PPP2C], 111670499 [PPP2C], 111670703 [PPP2C]).
  ppp2cab group inhibits the complex of ulk2 + atg13 + atg101 by dephosphorylation.
  ulk2 activates atg13.
  atg13 binds atg101.
  pik3c3 activates 1-Phosphatidyl-D-myo-inositol by phosphorylation.
  atg10 activates atg12.
  atg5 binds atg12.
  atg16l1 binds the complex of atg12 + atg5.
  The complex of atg16l1 + atg12 + atg5 indirectly activates gabarapl2 group (gabarapl2, gabarapb, 111656635 [GABARAP], 111669946 [GABARAP]).
  The complex of atg16l1 + atg12 + atg5 activates atg3.
  atg3 activates gabarapl2 group.
  atg4c group (atg4c, atg4da, atg4b, 111673819 [ATG4]) activates gabarapl2 group.
  atg4c group inhibits the complex of gabarapl2 group + Phosphatidylethanolamine.
  atg7 activates atg12 and gabarapl2 group.

[Genes]
  pik3c3 (111647201): phosphatidylinositol 3-kinase catalytic subunit type 3 isoform X1 [K00914; EC 2.7.1.137]
  111649884: serine/threonine-protein phosphatase 2A catalytic subunit beta isoform-like [K04382; EC 3.1.3.16]
  111651955: serine/threonine-protein phosphatase 2A catalytic subunit beta isoform-like [K04382; EC 3.1.3.16]
  111652704: serine/threonine-protein phosphatase 2A catalytic subunit alpha isoform-like [K04382; EC 3.1.3.16]
  ppp2cab (111659986): serine/threonine-protein phosphatase 2A catalytic subunit alpha isoform [K04382; EC 3.1.3.16]
  111670499: serine/threonine-protein phosphatase 2A catalytic subunit alpha isoform-like [K04382; EC 3.1.3.16]
  111670703: serine/threonine-protein phosphatase 2A catalytic subunit alpha isoform-like [K04382; EC 3.1.3.16]
  mtor (111656119): serine/threonine-protein kinase mTOR isoform X1 [K07203; EC 2.7.11.1]
  rptor (111655458): regulatory-associated protein of mTOR isoform X1 [K07204]
  mlst8 (111672049): target of rapamycin complex subunit LST8 [K08266]
  ulk2 (111665475): serine/threonine-protein kinase ULK2 isoform X1 [K08269; EC 2.7.11.1]
  atg13 (111665340): autophagy-related protein 13 [K08331]
  pik3r4 (111657452): phosphoinositide 3-kinase regulatory subunit 4 isoform X1 [K08333; EC 2.7.11.1]
  becn1 (111657136): beclin-1 [K08334]
  atg12 (111669827): ubiquitin-like protein ATG12 [K08336]
  atg7 (111670193): ubiquitin-like modifier-activating enzyme ATG7 [K08337]
  atg5 (111669231): autophagy protein 5 [K08339]
  gabarapl2 (111647741): GABA(A) receptor-associated protein [K08341]
  gabarapb (111650701): gamma-aminobutyric acid receptor-associated protein [K08341]
  111656635: GABA(A) receptor-associated protein [K08341]
  111669946: GABA(A) receptor-associated protein [K08341]
  atg4c (111645401): cysteine protease ATG4 [K08342; EC 3.4.22.-]
  atg4da (111664561): cysteine protease ATG4 [K08342; EC 3.4.22.-]
  atg4b (111669599): cysteine protease ATG4 [K08342; EC 3.4.22.-]
  111673819: cysteine protease ATG4 [K08342; EC 3.4.22.-]
  atg3 (111670264): ubiquitin-like-conjugating enzyme ATG3 [K08343]
  igbp1 (111663558): immunoglobulin-binding protein 1 [K17606]
  atg10 (111646407): ubiquitin-like-conjugating enzyme ATG10 [K17888]
  atg16l1 (111646703): autophagy-related protein 16-1 isoform X1 [K17890]
  atg2a (111655824): autophagy-related protein 2 [K17906]
  atg2b (111663232): autophagy-related protein 2 [K17906]
  atg9a (111649389): autophagy-related protein 9A [K17907]
  atg9b (111653264): autophagy-related protein 9 [K17907]
  111665235: autophagy-related protein 9 [K17907]
  wipi2 (111646329): autophagy-related protein 18 [K17908]
  wipi1 (111667237): autophagy-related protein 18 [K17908]
  wipi1 (111672013): autophagy-related protein 18 [K17908]
  atg101 (111663524): autophagy-related protein 101 [K19730]

The pathway described above: Autophagy - other - Seriola lalandi dorsalis (Yellowtail amberjack)
KEGG pathway slal04136
Class: Cellular Processes > Transport and catabolism
